Carbohydrate-active enzymes of one genome, by CAZy family (locus or protein name [GenBank protein]).
Glycoside Hydrolases (GH) in 58 proteins; GlycosylTransferases (GT) in 48 proteins; Polysaccharide Lyases (PL) in 1 proteins; Carbohydrate Esterases (CE) in 5 proteins; Carbohydrate-Binding Modules (CBM) in 13 proteins

GH1 (8): C0078_18125 [AUN53552.1]; C0078_06085 [AUN51353.1]; C0078_16795 [AUN53301.1]; C0078_14370 [AUN52861.1]; C0078_16885 [AUN53318.1]; C0078_17710 [AUN53475.1]; C0078_15690 [AUN53098.1]; C0078_11805 [AUN52409.1]
GH2 (2): C0078_08970 [AUN51881.1]; C0078_10115 (LacZ) [AUN52093.1]
GH3 (2): C0078_14330 [AUN52853.1]; C0078_07535 [AUN51613.1]
GH4 (6): C0078_22040 [AUN54280.1]; C0078_08905 [AUN51869.1]; C0078_10540 [AUN52170.1]; C0078_08170 [AUN51734.1]; C0078_00570 [AUN50368.1]; C0078_21665 [AUN54211.1]
GH5+CBM35 (1): C0078_16890 [AUN53319.1]
GH8 (2): C0078_20995 [AUN54089.1]; C0078_20955 [AUN54082.1]
GH13 (3): C0078_13180 [AUN52656.1]; C0078_11180 [AUN52289.1]; C0078_21255 [AUN54136.1]
GH18 (1): C0078_07995 [AUN51700.1]
GH23 (5): C0078_18400 [AUN53606.1]; C0078_12555 [AUN52544.1]; C0078_15990 [AUN53157.1]; C0078_00275 [AUN50313.1]; C0078_01560 [AUN54578.1]
GH23+CBM50+CBM50 (1): C0078_02765 [AUN50758.1]
GH31 (2): C0078_21675 [AUN54213.1]; C0078_06115 [AUN51358.1]
GH32 (2): C0078_17770 [AUN54732.1]; C0078_04305 [AUN51042.1]
GH36 (1): C0078_22615 [AUN54388.1]
GH37 (2): C0078_12545 (TreA) [AUN52542.1]; C0078_20885 (TreF) [AUN54069.1]
GH42 (1): C0078_03840 [AUN50955.1]
GH43 (1): C0078_02180 [AUN50655.1]
GH43+CBM91 (2): C0078_00860 [AUN50414.1]; C0078_18535 [AUN53627.1]
GH53 (1): C0078_03835 [AUN50954.1]
GH77 (1): C0078_20450 [AUN53985.1]
GH78 (1): C0078_11110 [AUN52275.1]
GH102 (1): C0078_17350 [AUN53406.1]
GH103 (1): C0078_16710 [AUN53284.1]
GH105 (1): C0078_13015 [AUN52626.1]
GH186 (2): C0078_07315 (MdoG) [AUN51573.1]; C0078_11715 (MdoD) [AUN52391.1]
GHnc (3): C0078_13475 [AUN52704.1]; C0078_21245 [AUN54134.1]; C0078_07490 [AUN54638.1]
GT1 (1): C0078_13410 [AUN52694.1]
GT2 (12): C0078_20965 (BcsA) [AUN54083.1]; C0078_09000 [AUN51887.1]; C0078_07320 [AUN51574.1]; C0078_00620 (PgaC) [AUN50377.1]; C0078_21455 [AUN54173.1]; C0078_13900 [AUN52779.1]; C0078_13880 [AUN52775.1]; C0078_21380 [AUN54160.1]; C0078_21445 [AUN54171.1]; C0078_20760 [AUN54046.1]; C0078_21015 (BcsA) [AUN54093.1]; C0078_13890 [AUN52777.1]
GT4 (5): C0078_21435 [AUN54169.1]; C0078_13985 [AUN52793.1]; C0078_21440 [AUN54170.1]; C0078_13895 [AUN52778.1]; C0078_13960 [AUN52789.1]
GT4+GT2 (1): C0078_00840 [AUN50411.1]
GT5 (1): C0078_20495 [AUN53994.1]
GT9 (5): C0078_21430 (RfaQ) [AUN54168.1]; C0078_21405 [AUN54165.1]; C0078_21400 [AUN54164.1]; C0078_21420 (fragment) [AUN54759.1]; C0078_07900 [AUN51681.1]
GT19 (1): C0078_02610 [AUN50736.1]
GT20 (1): C0078_13030 [AUN52629.1]
GT26 (1): C0078_23105 [AUN54476.1]
GT28 (1): C0078_02080 (MurG) [AUN50635.1]
GT30 (1): C0078_21450 [AUN54172.1]
GT35 (3): C0078_20455 [AUN53986.1]; C0078_20490 [AUN53993.1]; C0078_06905 [AUN51503.1]
GT51 (4): C0078_02450 (MrcB) [AUN50705.1]; C0078_15820 [AUN53124.1]; C0078_20355 [AUN53967.1]; C0078_19585 [AUN53827.1]
GT56 (1): C0078_23095 [AUN54474.1]
GT73 (1): C0078_21410 [AUN54166.1]
GT83 (1): C0078_20745 [AUN54043.1]
GT111+GT8 (1): C0078_13910 [AUN52781.1]
GT119 (2): C0078_02075 [AUN50634.1]; C0078_05100 [AUN51188.1]
GT120 (1): C0078_23100 [AUN54475.1]
GT121 (2): C0078_21415 [AUN54758.1]; C0078_13990 [AUN52794.1]
PL22 (1): C0078_17795 [AUN53491.1]
CE4 (1): C0078_10905 [AUN52235.1]
CE4+GH153 (1): C0078_00625 (PgaB) [AUN54567.1]
CE8 (1): C0078_05760 [AUN51292.1]
CE9 (1): C0078_05270 [AUN51212.1]
CE11 (1): C0078_02110 (LpxC) [AUN50641.1]
CBM34+GH13 (1): C0078_03390 [AUN50868.1]
CBM41+CBM48+GH13 (1): C0078_02430 [AUN50702.1]
CBM48+GH13 (2): C0078_20510 [AUN53997.1]; C0078_20505 [AUN53996.1]
CBM50 (4): C0078_10660 [AUN52191.1]; C0078_17075 [AUN53354.1]; C0078_18055 [AUN53538.1]; C0078_12925 [AUN52608.1]

The entry described above is Klebsiella pneumoniae LS359.